Valine, leucine and isoleucine degradation in Geoglobus ahangari
Subsystem of KBase model GCF_001006045.1, a genome-scale metabolic model of Geoglobus ahangari. It holds 13 reactions and 12 genes.
The model file names no subsystems; reactions are grouped by the subsystem or pathway that their identifiers have in BiGG, VMH, KEGG or MetaCyc, so a group may be only a fragment of its pathway.

1. (2S,3S)-3-hydroxy-2-methylbutanoyl-CoA:NAD+ oxidoreductase, EC 1.1.1.178, 1.1.1.35
   NAD + 2-methyl-3-hydroxy-butyryl-CoA <=> NADH + H+ + 2-Methylacetoacetyl-CoA  (cytosol)
   Genes: GAH_RS01640 and GAH_RS07920 and GAH_RS02415

2. acetyl-CoA:propanoyl-CoA 2-C-acetyltransferase, EC 2.3.1.16, 2.3.1.9
   Acetyl-CoA + Propionyl-CoA <=> CoA + 2-Methylacetoacetyl-CoA  (cytosol)
   Genes: GAH_RS01460 and GAH_RS10130

3. L-Isoleucine:2-oxoglutarate aminotransferase, EC 2.6.1.42
   2-Oxoglutarate + L-Isoleucine <=> L-Glutamate + 3MOP  (cytosol)
   Genes: ilvE

4. L-Valine:2-oxoglutarate aminotransferase, EC 2.6.1.42, 2.6.1.6
   2-Oxoglutarate + L-Valine <=> L-Glutamate + 3-Methyl-2-oxobutanoate  (cytosol)
   Genes: ilvE

5. L-Leucine:2-oxoglutarate aminotransferase, EC 2.6.1.42, 2.6.1.6, 2.6.1.67
   2-Oxoglutarate + L-Leucine <=> L-Glutamate + 4MOP  (cytosol)
   Genes: ilvE

6. L-leucine:NAD+ oxidoreductase(deaminating), EC 1.4.1.9
   H2O + NAD + L-Leucine <=> NADH + NH3 + H+ + 4MOP  (cytosol)
   Genes: GAH_RS02840

7. L-Valine:NAD+ oxidoreductase(deaminating), EC 1.4.1.-, 1.4.1.23, 1.4.1.9
   H2O + NAD + L-Valine <=> NADH + NH3 + H+ + 3-Methyl-2-oxobutanoate  (cytosol)
   Genes: GAH_RS02840

8. (S)-3-Hydroxyisobutyryl-CoA hydro-lyase, EC 4.2.1.17
   H2O + Methacrylyl-CoA <=> (S)-3-Hydroxyisobutyryl-CoA  (cytosol)
   Genes: GAH_RS06590 and GAH_RS03990

9. (2S,3S)-3-Hydroxy-2-methylbutanoyl-CoA hydro-liase, EC 4.2.1.17
   2-methyl-3-hydroxy-butyryl-CoA <=> H2O + Tiglyl-CoA  (cytosol)
   Genes: GAH_RS06590 and GAH_RS03990

10. Methylmalonyl-CoA epimerase, EC 5.1.99.1
   L-methylmalonyl-CoA <=> D-methylmalonyl-CoA  (cytosol)
   Genes: mce

11. (R)-Methylmalonyl-CoA CoA-carbonylmutase, EC 5.4.99.2
   L-methylmalonyl-CoA <=> Succinyl-CoA  (cytosol)
   Genes: GAH_RS07835 and GAH_RS02915

12. (S)-3-Hydroxy-3-methylglutaryl-CoA hydro-lyase (trans-3-methylglutaconyl-CoA-forming), EC 4.2.1.18
   HMG-CoA => H2O + 3-Methylglutaconyl-CoA  (cytosol)

13. 3-Methylcrotonoyl-CoA:carbon-dioxide ligase (ADP-forming), EC 6.4.1.4
   ADP + Phosphate + H+ + 3-Methylglutaconyl-CoA => ATP + H2CO3 + Dimethylacryloyl-CoA  (cytosol)